Purine synthesis in Weissella paramesenteroides ATCC 33313
Subsystem of AGORA2 Weissella paramesenteroides ATCC 33313, a genome-scale metabolic model of Weissella paramesenteroides ATCC 33313, version 2.01. It holds 11 reactions and 11 genes.

reaction | equation | compartment | EC | gene rule | PMID
ADSL1r: adenylsuccinate lyase | N6-(1,2-Dicarboxyethyl)-AMP <-> AMP + Fumarate | cytosol | 4.3.2.2 | 585506.3.peg.361 | -
ADSL2r: adenylosuccinate lyase | (S)-2-[5-Amino-1-(5-phospho-D-ribosyl)imidazole-4-carboxamido]succinate <-> 5-Amino-1-(5-Phospho-D-ribosyl)imidazole-4-carboxamide + Fumarate | cytosol | 4.3.2.2 | 585506.3.peg.361 | -
AICART: Phosphoribosylaminoimidazolecarboxamide Formyltransferase | 10-Formyltetrahydrofolate + 5-Amino-1-(5-Phospho-D-ribosyl)imidazole-4-carboxamide <-> 5-Formamido-1-(5-phospho-D-ribosyl)imidazole-4-carboxamide + 5,6,7,8-Tetrahydrofolate | cytosol | 2.1.2.3 | 585506.3.1471_12.peg | -
IMPC: IMP Cyclohydrolase | H2O + IMP <-> 5-Formamido-1-(5-phospho-D-ribosyl)imidazole-4-carboxamide | cytosol | 2.1.2.3, 3.5.4.10 | 585506.3.1471_12.peg | -
GLUPRT: Glutamine Phosphoribosyldiphosphate Amidotransferase | L-glutamine + H2O + 5-Phospho-alpha-D-ribose 1-diphosphate -> L-glutamate + Diphosphate + 5-Phospho-beta-D-ribosylamine | cytosol | 2.4.2.14 | 585506.3.1474.peg | -
PRAGS: phosphoribosylglycinamide synthetase | ATP + Glycine + 5-Phospho-beta-D-ribosylamine -> ADP + N1-(5-Phospho-D-ribosyl)glycinamide + H+ + phosphate | cytosol | 6.3.4.13 | 585506.3.1470.peg | -
GARFTi: phosphoribosylglycinamide formyltransferase, irreversible | 10-Formyltetrahydrofolate + N1-(5-Phospho-D-ribosyl)glycinamide -> N2-Formyl-N1-(5-phospho-D-ribosyl)glycinamide + H+ + 5,6,7,8-Tetrahydrofolate | cytosol | 2.1.2.2 | 585506.3.1472_3.peg | -
PRFGS: Phosphoribosylformylglycinamidine Synthase | ATP + N2-Formyl-N1-(5-phospho-D-ribosyl)glycinamide + L-glutamine + H2O -> ADP + 2-(Formamido)-N1-(5-phospho-D-ribosyl)acetamidine + L-glutamate + H+ + phosphate | cytosol | 6.3.5.3 | 585506.3.1475_5.peg or 585506.3.1476_6.peg or 585506.3.1477_7.peg | -
PRAIS: phosphoribosylaminoimidazole synthase | ATP + 2-(Formamido)-N1-(5-phospho-D-ribosyl)acetamidine -> ADP + 5-amino-1-(5-phospho-D-ribosyl)imidazole + 2 H+ + phosphate | cytosol | 6.3.3.1 | 585506.3.1473_8.peg | -
AIRC4: Phosphoribosylaminoimidazole carboxylase | 5-amino-1-(5-phospho-D-ribosyl)imidazole + ATP + Bicarbonate -> 5-amino-1-(5-phospho-D-ribosyl)imidazole-4-carboxylate + ADP + H+ + phosphate | cytosol | 4.1.1.21 | 585506.3.1479_15.peg | -
PRASCSi: phosphoribosylaminoimidazolesuccinocarboxamide synthase | 5-amino-1-(5-phospho-D-ribosyl)imidazole-4-carboxylate + L-aspartate + ATP -> (S)-2-[5-Amino-1-(5-phospho-D-ribosyl)imidazole-4-carboxamido]succinate + ADP + H+ + phosphate | cytosol | 6.3.2.6 | 585506.3.1478_10.peg | -

Genes: 585506.3.peg.361, 585506.3.1471_12.peg, 585506.3.1479_15.peg, 585506.3.1472_3.peg, 585506.3.1474.peg, 585506.3.1470.peg, 585506.3.1473_8.peg, 585506.3.1478_10.peg, 585506.3.1475_5.peg, 585506.3.1476_6.peg, 585506.3.1477_7.peg